Pathway: Riboflavin metabolism - Infirmifilum uzonense
KEGG pathway thf00740
Organism: Infirmifilum uzonense (Prokaryotes > Archaea > Thermoproteota > Infirmifilum)
Projected from a reference pathway through KEGG orthologs, so not all of it need apply to this organism.
Class: Metabolism > Metabolism of cofactors and vitamins

Reactions
- FMN => FAD. ATP + FMN <=> Diphosphate + FAD (R00161, EC 2.7.7.2). Catalysed by FAD synthetase: MA03_06050.
- Riboflavin => FMN. CTP + Riboflavin <=> CDP + FMN (R08574, EC 2.7.1.161). Catalysed by riboflavin kinase, archaea type: MA03_00990.
- Dimethylallyl diphosphate => Dimethylallyl phosphate. Dimethylallyl diphosphate + H2O <=> Dimethylallyl phosphate + Orthophosphate (R12896, EC 3.6.1.-). Catalysed by ADP-ribose diphosphatase: MA03_03505.
